5-methoxycarbonylmethyl-2-thiouridine-tRNA biosynthesis in Schistocephalus solidus

Class: tRNA modification. Proteins placed by automatic annotation (unreviewed entries).

Member: tRNA carboxymethyluridine synthase (EC 2.3.1.311). Genes: SSLN_LOCUS4422 (A0A183SJM4)
  uridine(34) in tRNA + acetyl-CoA + S-adenosyl-L-methionine + H2O = 5-(carboxymethyl)uridine(34) in tRNA + 5'-deoxyadenosine + L-methionine + CoA + 2 H(+) [RHEA:61020]
Other members. Genes: SSLN_LOCUS4172 (A0A183SIX4), SSLN_LOCUS5318 (A0A183SM70), SSLN_LOCUS13067 (A0A183T9B9), SSLN_LOCUS17143 (A0A183TKZ5), SSLN_LOCUS3213 (A0A3P7C9A9)
